A KEGG organism pathway
Organism: Infirmifilum lucidum (Prokaryotes > Archaea > Thermoproteota > Infirmifilum)
The steps and any description are KEGG's general ones. This genome's genes are matched to them by orthology.
Only part of this genome's gene assignments is listed here.

[Genes]
eno (IG193_06990): phosphopyruvate hydratase [K01689; EC 4.2.1.11]
IG193_03990: TCP-1\/cpn60 chaperonin family protein [K04077; EC 5.6.1.7]
IG193_06125: TCP-1\/cpn60 chaperonin family protein [K04077; EC 5.6.1.7]

Name of this pathway: RNA degradation - Infirmifilum lucidum
KEGG pathway thel03018
Class: Genetic Information Processing > Folding, sorting and degradation
